A KEGG organism pathway
Organism: Micromonospora sagamiensis (Prokaryotes > Bacteria > Actinomycetota > Micromonospora)
Derived from the reference map by orthology, which does not show that the pathway is active here.

[Reactions]
Chorismate => 2-Amino-2-deoxyisochorismate. 2-Amino-2-deoxyisochorismate + L-Glutamate <=> Chorismate + L-Glutamine (R08956, EC 2.6.1.86). Catalysed by 2-amino-4-deoxychorismate synthase: phzE1 (GCM10017556_03700), phzE1 (GCM10017556_11920).
2-Amino-2-deoxyisochorismate => (5S,6S)-6-Amino-5-hydroxycyclohexa-1,3-diene-1-carboxylate. 2-Amino-2-deoxyisochorismate + H2O <=> (5S,6S)-6-Amino-5-hydroxycyclohexa-1,3-diene-1-carboxylate + Pyruvate (R11463, EC 3.3.2.15). Catalysed by trans-2,3-dihydro-3-hydroxyanthranilic acid synthase: GCM10017556_11840.
(5S,6S)-6-Amino-5-hydroxycyclohexa-1,3-diene-1-carboxylate <=> (1R,6S)-6-Amino-5-oxocyclohex-2-ene-1-carboxylate (R09707, EC 5.3.3.17). Catalysed by trans-2,3-dihydro-3-hydroxyanthranilate isomerase: GCM10017556_32100.
Chorismate => Anthranilate. Chorismate + L-Glutamine <=> Anthranilate + Pyruvate + L-Glutamate (R00986, EC 4.1.3.27). Catalysed by anthranilate synthase component I: trpE (GCM10017556_06540).

The pathway described above: Phenazine biosynthesis - Micromonospora sagamiensis
KEGG pathway msag00405
Class: Metabolism > Biosynthesis of other secondary metabolites
